EMBL GEMs Knoellia sinensis KCTC 19936: Valine, leucine, and isoleucine metabolism
Organism: Knoellia sinensis KCTC 19936
20 reactions and 16 genes.
The model file names no subsystems; reactions are grouped by the subsystem or pathway that their identifiers have in BiGG, VMH, KEGG or MetaCyc, so a group may be only a fragment of its pathway.

- H2O + (S)-3-Hydroxyisobutyryl-CoA -> CoA + H+ + 3-Hydroxy-2-methylpropanoate in the cytosol. 3-hydroxyisobutyryl-CoA hydrolase (EC 3.1.2.4), no gene assigned.
- NAD+ + 3-Hydroxy-2-methylpropanoate -> H+ + NADH + (S)-Methylmalonate semialdehyde in the cytosol. 3-hydroxyisobutyrate dehydrogenase (EC 1.1.1.35), no gene assigned.
- H+ + 2 Pyruvate -> (S)-2-Acetolactate + CO2 in the cytosol. Acetolactate synthase (EC 2.2.1.6), encoded by WP_035915906.1 and WP_035915908.1.
- (R)-2,3-Dihydroxy-3-methylbutanoate + NADP+ <-> (S)-2-Acetolactate + H+ + NADPH in the cytosol. Ketol-acid reductoisomerase (2,3-dihydroxy-3-methylbutanoate) (EC 1.1.1.86), encoded by WP_035915904.1.
- O2 + 2 Isobutyryl-CoA -> 2 H2O + 2 2-Methylprop-2-enoyl-CoA in the cytosol. Acyl CoA dehydrogenase  isobutyryl CoA (EC 1.3.99.2), encoded by WP_035918729.1.
- (R)-2,3-Dihydroxy-3-methylbutanoate -> 3-Methyl-2-oxobutanoate + H2O in the cytosol. Dihydroxy-acid dehydratase (2,3-dihydroxy-3-methylbutanoate) (EC 4.2.1.9), encoded by WP_035913150.1 or WP_035915909.1.
- 3-Methyl-2-oxobutanoate + Acetyl-CoA + H2O -> 3-Carboxy-3-hydroxy-4-methylpentanoate + CoA + H+ in the cytosol. 2-isopropylmalate synthase (EC 2.3.3.13), encoded by WP_035910750.1 or WP_035915862.1.
- 2-Isopropylmaleate + H2O <-> 3-Carboxy-3-hydroxy-4-methylpentanoate in the cytosol. 2-isopropylmalate hydratase (EC 4.2.1.33), encoded by WP_035916642.1 and WP_035916857.1.
- H2O + NAD+ + L-Valine <-> 3-Methyl-2-oxobutanoate + H+ + NADH + Ammonium in the cytosol. Valine dehydrogenase (EC 1.4.1.23, 1.4.1.9), encoded by WP_084071856.1.
- 2-Oxoglutarate + L-Valine <-> 3-Methyl-2-oxobutanoate + L-Glutamate in the cytosol. Valine transaminase (EC 2.6.1.6), encoded by WP_035914486.1 or WP_035915881.1.
- 2-Oxoglutarate + L-Isoleucine <-> (S)-3-Methyl-2-oxopentanoate + L-Glutamate in the cytosol. Isoleucine transaminase (EC 2.6.1.42), encoded by WP_035914486.1 or WP_035915881.1.
- 2-Oxoglutarate + L-Leucine <-> 4-Methyl-2-oxopentanoate + L-Glutamate in the cytosol. Leucine transaminase (EC 2.6.1.67), encoded by WP_035914486.1 or WP_035915881.1.
- H2O + L-Leucine + NAD+ <-> 4-Methyl-2-oxopentanoate + H+ + NADH + Ammonium in the cytosol. L leucine dehydrogenase (EC 1.4.1.9), encoded by WP_084071856.1.
- 3-Carboxy-2-hydroxy-4-methylpentanoate + NAD+ -> 3-Carboxy-4-methyl-2-oxopentanoate + H+ + NADH in the cytosol. 3-isopropylmalate dehydrogenase (EC 1.1.1.85), encoded by WP_052109812.1.
- 3-Carboxy-4-methyl-2-oxopentanoate + H+ -> 4-Methyl-2-oxopentanoate + CO2 in the cytosol. 2-Oxo-4-methyl-3-carboxypentanoate decarboxylation (EC 1.1.1.85), spontaneous (no gene).
- 3-Carboxy-2-hydroxy-4-methylpentanoate <-> 2-Isopropylmaleate + H2O in the cytosol. 3-isopropylmalate dehydratase (EC 4.2.1.33), encoded by WP_035916642.1 and WP_035916857.1.
- L-Threonine -> 2-Oxobutanoate + Ammonium in the cytosol. L-threonine deaminase (EC 4.3.1.19), encoded by WP_035913591.1 or WP_035914660.1.
- 2-Oxobutanoate + H+ + Pyruvate -> (S)-2-Aceto-2-hydroxybutanoate + CO2 in the cytosol. 2-aceto-2-hydroxybutanoate synthase (EC 2.2.1.6), no gene assigned.
- (S)-2-Aceto-2-hydroxybutanoate + H+ + NADPH <-> (R)-2,3-Dihydroxy-3-methylpentanoate + NADP+ in the cytosol. Ketol-acid reductoisomerase (2-Acetolactate) (EC 1.1.1.86), encoded by WP_035915904.1.
- (R)-2,3-Dihydroxy-3-methylpentanoate -> (S)-3-Methyl-2-oxopentanoate + H2O in the cytosol. Dihydroxy-acid dehydratase (2,3-dihydroxy-3-methylpentanoate) (EC 4.2.1.9), encoded by WP_035913150.1.

Genes: WP_035915906.1, WP_035915908.1, WP_035918729.1, WP_035913150.1, WP_035915909.1, WP_035914486.1, WP_035915881.1, WP_052109812.1, WP_035916642.1, WP_035916857.1, WP_035910750.1, WP_035915862.1, WP_035915904.1, WP_084071856.1, WP_035913591.1, WP_035914660.1